A KEGG organism pathway
Organism: Phenylobacterium sp. NIBR 498073 (Prokaryotes > Bacteria > Alphaproteobacteria > Phenylobacterium)
Genes are placed on KEGG's reference pathway by orthology. The organism may not use every step.
Only part of this genome's gene assignments is listed here.

## Reactions
  trans-3-Chloro-2-propene-1-ol => trans-3-Chloroallyl aldehyde. trans-3-Chloro-2-propene-1-ol + NAD+ <=> trans-3-Chloroallyl aldehyde + NADH + H+ (R05233, EC 1.1.1.1). Catalysed by S-(hydroxymethyl)glutathione dehydrogenase / alcohol dehydrogenase: O4N75_04170, O4N75_17570.
  cis-3-Chloro-2-propene-1-ol => cis-3-Chloroallyl aldehyde. cis-3-Chloro-2-propene-1-ol + NAD+ <=> cis-3-Chloroallyl aldehyde + NADH + H+ (R05234, EC 1.1.1.1). Catalysed by S-(hydroxymethyl)glutathione dehydrogenase / alcohol dehydrogenase: O4N75_04170, O4N75_17570.

Name of this pathway: Chloroalkane and chloroalkene degradation - Phenylobacterium sp. NIBR 498073
KEGG pathway phey00625
Class: Metabolism > Xenobiotics biodegradation and metabolism
